Transport, Inner Membrane in Aquimarina muelleri DSM 19832
Subsystem of EMBL GEMs Aquimarina muelleri DSM 19832, a genome-scale metabolic model of Aquimarina muelleri DSM 19832. It holds 77 reactions and 21 genes.
The model file names no subsystems; reactions are grouped by the subsystem or pathway that their identifiers have in BiGG, VMH, KEGG or MetaCyc, so a group may be only a fragment of its pathway.

reaction | equation | compartment | EC | gene rule | PMID
12DGR141tipp: 1,2 diacylglycerol transport via flipping (periplasm to cytoplasm, n-C14:1) | 1,2-Diacyl-sn-glycerol (ditetradec-7-enoyl, n-C14:1) [periplasm] → 1,2-Diacyl-sn-glycerol (ditetradec-7-enoyl, n-C14:1) [cytosol] | several | - | - | -
12DGR161tipp: 1,2 diacylglycerol transport via flipping (periplasm to cytoplasm, n-C16:1) | 1,2-Diacyl-sn-glycerol (dihexadec-9-enoyl, n-C16:1) [periplasm] → 1,2-Diacyl-sn-glycerol (dihexadec-9-enoyl, n-C16:1) [cytosol] | several | - | - | -
12DGR181tipp: 1,2 diacylglycerol transport via flipping (periplasm to cytoplasm, n-C18:1) | 1,2-Diacyl-sn-glycerol (dioctadec-11-enoyl, n-C18:1) [periplasm] → 1,2-Diacyl-sn-glycerol (dioctadec-11-enoyl, n-C18:1) [cytosol] | several | - | - | -
2AGPE141tipp: 2-Acyl-sn-glycero-3-phosphoethanolamine (n-C14:1) transporter via facilitated diffusion (periplasm) | 2-Acyl-sn-glycero-3-phosphoethanolamine (n-C14:1) [periplasm] → 2-Acyl-sn-glycero-3-phosphoethanolamine (n-C14:1) [cytosol] | several | - | - | -
2AGPE180tipp: 2-Acyl-sn-glycero-3-phosphoethanolamine (n-C18:0) transporter via facilitated diffusion (periplasm) | 2-Acyl-sn-glycero-3-phosphoethanolamine (n-C18:0) [periplasm] → 2-Acyl-sn-glycero-3-phosphoethanolamine (n-C18:0) [cytosol] | several | - | - | -
2AGPG120tipp: 2-Acyl-sn-glycero-3-phosphoglycerol (n-C12:0) transporter via facilitated diffusion (periplasm) | 2-Acyl-sn-glycero-3-phosphoglycerol (n-C12:0) [periplasm] → 2-Acyl-sn-glycero-3-phosphoglycerol (n-C12:0) [cytosol] | several | - | - | -
2AGPG140tipp: 2-Acyl-sn-glycero-3-phosphoglycerol (n-C14:0) transporter via facilitated diffusion (periplasm) | 2-Acyl-sn-glycero-3-phosphoglycerol (n-C14:0) [periplasm] → 2-Acyl-sn-glycero-3-phosphoglycerol (n-C14:0) [cytosol] | several | - | - | -
2AGPG160tipp: 2-Acyl-sn-glycero-3-phosphoglycerol (n-C16:0) transporter via facilitated diffusion (periplasm) | 2-Acyl-sn-glycero-3-phosphoglycerol (n-C16:0) [periplasm] → 2-Acyl-sn-glycero-3-phosphoglycerol (n-C16:0) [cytosol] | several | - | - | -
2AGPG161tipp: 2-Acyl-sn-glycero-3-phosphoglycerol (n-C16:1) transporter via facilitated diffusion (periplasm) | 2-Acyl-sn-glycero-3-phosphoglycerol (n-C16:1) [periplasm] → 2-Acyl-sn-glycero-3-phosphoglycerol (n-C16:1) [cytosol] | several | - | - | -
2AGPG180tipp: 2-Acyl-sn-glycero-3-phosphoglycerol (n-C18:0) transporter via facilitated diffusion (periplasm) | 2-Acyl-sn-glycero-3-phosphoglycerol (n-C18:0) [periplasm] → 2-Acyl-sn-glycero-3-phosphoglycerol (n-C18:0) [cytosol] | several | - | - | -
3MBt2pp: H+/Isovalerate symport (periplasm) | H+ [periplasm] + 3-Methylbutanoic acid [periplasm] → H+ [cytosol] + 3-Methylbutanoic acid [cytosol] | several | - | WP_027414455.1 | -
3MBt4pp: Na+/Isovalerate symport (periplasm) | Sodium [periplasm] + 3-Methylbutanoic acid [periplasm] → Sodium [cytosol] + 3-Methylbutanoic acid [cytosol] | several | - | WP_027414455.1 | -
4HBALDt2pp: 4-hydroxybenzoaldehyde transport in via proton symport  (periplasm) | H+ [periplasm] + 4-Hydroxybenzaldehyde [periplasm] → H+ [cytosol] + 4-Hydroxybenzaldehyde [cytosol] | several | - | - | -
ACt2rpp: Acetate reversible transport via proton symport (periplasm) | Acetate [periplasm] + H+ [periplasm] ⇌ Acetate [cytosol] + H+ [cytosol] | several | - | WP_027414455.1 | -
ACt4pp: Na+/Acetate symport (periplasm) | Acetate [periplasm] + Sodium [periplasm] ⇌ Acetate [cytosol] + Sodium [cytosol] | several | - | WP_027414455.1 | -
ALAALAabcpp: D-alanyl-D-alanine (DalaDala) transport via ABC system (periplasm) | ATP [cytosol] + H2O [cytosol] + D-Alanyl-D-alanine [periplasm] → ADP [cytosol] + D-Alanyl-D-alanine [cytosol] + H+ [cytosol] + Phosphate [cytosol] | several | - | - | -
ASO3t4pp: Arsenite transporter via sodium antiport (periplasm) | Arsenite [cytosol] + Sodium [periplasm] → Sodium [cytosol] + Arsenite [periplasm] | several | - | WP_027412647.1 | -
ASPt2pp: L-aspartate transport in via proton symport (periplasm) | L-Aspartate [periplasm] + H+ [periplasm] → L-Aspartate [cytosol] + H+ [cytosol] | several | - | WP_027411111.1 | -
BUTt2rpp: Butyrate transport via proton symport, reversible (periplasm) | Butyrate (n-C4:0) [periplasm] + H+ [periplasm] ⇌ Butyrate (n-C4:0) [cytosol] + H+ [cytosol] | several | - | WP_027414455.1 | -
BUTt4pp: Butyrate transport via sodium symport (periplasm) | Butyrate (n-C4:0) [periplasm] + Sodium [periplasm] → Butyrate (n-C4:0) [cytosol] + Sodium [cytosol] | several | - | WP_027414455.1 | -
BZALt2pp: Benzaldehyde transport in via proton symport (periplasm) | H+ [periplasm] + Benzaldehyde [periplasm] → H+ [cytosol] + Benzaldehyde [cytosol] | several | - | - | -
CO2tpp: CO2 transporter via diffusion (periplasm) | CO2 [periplasm] ⇌ CO2 [cytosol] | several | - | none (spontaneous) | -
CPGNabcpp: Coprogen transport via ABC system (periplasm) | ATP [cytosol] + H2O [cytosol] + Coprogen [periplasm] → ADP [cytosol] + Coprogen [cytosol] + H+ [cytosol] + Phosphate [cytosol] | several | - | - | -
CYStpp: L-cysteine export via facilitated transport | L-Cysteine [cytosol] → L-Cysteine [periplasm] | several | - | WP_051316652.1 | -
DALAt2pp: D-alanine transport in via proton symport (periplasm) | D-Alanine [periplasm] + H+ [periplasm] → D-Alanine [cytosol] + H+ [cytosol] | several | - | - | -
ETOHtrpp: Ethanol reversible transport via diffusion (periplasm) | Ethanol [periplasm] ⇌ Ethanol [cytosol] | several | - | none (spontaneous) | -
FACOAL40It2pp: Fatty-acid--CoA ligase (isobutanoate transport via vectoral Co-A coupling) | ATP [cytosol] + CoA [cytosol] + H+ [periplasm] + Isobutyrate [periplasm] → AMP [cytosol] + H+ [cytosol] + Diphosphate [cytosol] + Isobutyryl-CoA [cytosol] | several | - | WP_027412799.1 | -
FACOAL40t2pp: Fatty-acid--CoA ligase (butanoate transport via vectoral Co-A coupling) | ATP [cytosol] + CoA [cytosol] + Butyrate (n-C4:0) [periplasm] + H+ [periplasm] → AMP [cytosol] + Butanoyl-CoA [cytosol] + H+ [cytosol] + Diphosphate [cytosol] | several | - | WP_027412799.1 | -
FACOAL50It2pp: Fatty-acid--CoA ligase (isovalerate transport via vectoral Co-A coupling) | ATP [cytosol] + CoA [cytosol] + H+ [periplasm] + 3-Methylbutanoic acid [periplasm] → AMP [cytosol] + H+ [cytosol] + Diphosphate [cytosol] + Isovaleryl-CoA [cytosol] | several | - | WP_027412799.1 | -
FE2Gabcpp: Iron (II) transport via ABC system (GTP) (periplasm) | GTP [cytosol] + H2O [cytosol] + Fe2+ [periplasm] → Fe2+ [cytosol] + GDP [cytosol] + H+ [cytosol] + Phosphate [cytosol] | several | - | WP_027412308.1 | -
FE3Gabcpp: Iron (III) transport via ABC system (GTP) (periplasm) | GTP [cytosol] + H2O [cytosol] + Fe3+ [periplasm] → Fe3+ [cytosol] + GDP [cytosol] + H+ [cytosol] + Phosphate [cytosol] | several | - | WP_027412308.1 | -
FEENTER2tpp: Enterochelin transport2 via ABC system periplasm | ATP [cytosol] + Enterochelin [cytosol] + H2O [cytosol] → ADP [cytosol] + H+ [cytosol] + Phosphate [cytosol] + Enterochelin [periplasm] | several | - | WP_027413134.1 | -
GLUt2rpp: L-glutamate transport via proton symport, reversible (periplasm) | L-Glutamate [periplasm] + H+ [periplasm] ⇌ L-Glutamate [cytosol] + H+ [cytosol] | several | - | WP_027411111.1 | -
GLYCtpp: Glycerol transport via channel (periplasm) | Glycerol [cytosol] ⇌ Glycerol [periplasm] | several | - | none (spontaneous) | -
H2CO3_NAt_syn: Bicarbonate transport (Na/HCO3 cotransport periplasme) | Sodium [periplasm] + Bicarbonate [periplasm] → Bicarbonate [cytosol] + Sodium [cytosol] | several | - | WP_027413293.1 | -
H2Otpp: H2O transport via diffusion (periplasm) | H2O [periplasm] ⇌ H2O [cytosol] | several | - | WP_027410885.1 (can also be spontaneous) | -
HEXt2rpp: Hexanoate transport via proton symport, reversible (periplasm) | H+ [periplasm] + Hexanoate (n-C6:0) [periplasm] ⇌ H+ [cytosol] + Hexanoate (n-C6:0) [cytosol] | several | - | - | -
K2L4Aabcpp: KDO(2)-lipid IV A transport via ABC system (periplasm) | ATP [cytosol] + H2O [cytosol] + KDO(2)-lipid IV(A) [cytosol] → ADP [cytosol] + H+ [cytosol] + Phosphate [cytosol] + KDO(2)-lipid IV(A) [periplasm] | several | - | WP_027411743.1 or WP_027413123.1 | -
LALALGLUtpp: L-alanyl-L-glutamate transport in via proton symport (periplasm) | L-alanine-L-glutamate [periplasm] + H+ [periplasm] → L-alanine-L-glutamate [cytosol] + H+ [cytosol] | several | - | WP_027413788.1 | -
LYSt3pp: L-lysine transport out via proton antiport (cytoplasm to periplasm) | L-Lysine [cytosol] + H+ [periplasm] → H+ [cytosol] + L-Lysine [periplasm] | several | - | WP_027414143.1 | -
MEOHtrpp: Methanol reversible transport via diffusion (periplasm) | Methanol [periplasm] ⇌ Methanol [cytosol] | several | - | none (spontaneous) | -
NI2t4pp: Nickel transport out via antiport (periplasm) | Nickel [cytosol] + H+ [periplasm] + Potassium [periplasm] → H+ [cytosol] + Potassium [cytosol] + Nickel [periplasm] | several | - | - | -
NO3t2pp: Nitrate transport in via proton symport (periplasm) | H+ [periplasm] + Nitrate [periplasm] → H+ [cytosol] + Nitrate [cytosol] | several | - | - | -
OXFOt4pp: Oxalate:Formate antiporter (periplasm) | Formate [cytosol] + Oxalate [periplasm] ⇌ Oxalate [cytosol] + Formate [periplasm] | several | - | - | -
PA141abcpp: Phosphatidate transport via ABC system (n-C14:1, periplasm) | ATP [cytosol] + H2O [cytosol] + 1,2-ditetradec-7-enoyl-sn-glycerol 3-phosphate [cytosol] → ADP [cytosol] + H+ [cytosol] + Phosphate [cytosol] + 1,2-ditetradec-7-enoyl-sn-glycerol 3-phosphate [periplasm] | several | - | WP_027411743.1 or WP_027412644.1 or WP_027413123.1 | -
PA161abcpp: Phosphatidate transport via ABC system (n-C16:1, periplasm) | ATP [cytosol] + H2O [cytosol] + 1,2-dihexadec-9-enoyl-sn-glycerol 3-phosphate [cytosol] → ADP [cytosol] + H+ [cytosol] + Phosphate [cytosol] + 1,2-dihexadec-9-enoyl-sn-glycerol 3-phosphate [periplasm] | several | - | WP_027411743.1 or WP_027412644.1 or WP_027413123.1 | -
PA181abcpp: Phosphatidate transport via ABC system (n-C18:1, periplasm) | ATP [cytosol] + H2O [cytosol] + 1,2-dioctadec-11-enoyl-sn-glycerol 3-phosphate [cytosol] → ADP [cytosol] + H+ [cytosol] + Phosphate [cytosol] + 1,2-dioctadec-11-enoyl-sn-glycerol 3-phosphate [periplasm] | several | - | WP_027411743.1 or WP_027412644.1 or WP_027413123.1 | -
PE120abcpp: Phosphatidylethanolamine transport via ABC system (n-C12:0, periplasm) | ATP [cytosol] + H2O [cytosol] + Phosphatidylethanolamine (didodecanoyl, n-C12:0) [cytosol] → ADP [cytosol] + H+ [cytosol] + Phosphate [cytosol] + Phosphatidylethanolamine (didodecanoyl, n-C12:0) [periplasm] | several | - | WP_027411743.1 or WP_027412644.1 or WP_027413123.1 | -
PE140abcpp: Phosphatidylethanolamine transport via ABC system (n-C14:0, periplasm) | ATP [cytosol] + H2O [cytosol] + Phosphatidylethanolamine (ditetradecanoyl, n-C14:0) [cytosol] → ADP [cytosol] + H+ [cytosol] + Phosphate [cytosol] + Phosphatidylethanolamine (ditetradecanoyl, n-C14:0) [periplasm] | several | - | WP_027411743.1 or WP_027412644.1 or WP_027413123.1 | -
PE141abcpp: Phosphatidylethanolamine transport via ABC system (n-C14:1, periplasm) | ATP [cytosol] + H2O [cytosol] + Phosphatidylethanolamine (ditetradec-7-enoyl, n-C14:1) [cytosol] → ADP [cytosol] + H+ [cytosol] + Phosphate [cytosol] + Phosphatidylethanolamine (ditetradec-7-enoyl, n-C14:1) [periplasm] | several | - | WP_027411743.1 or WP_027412644.1 or WP_027413123.1 | -
PE160abcpp: Phosphatidylethanolamine transport via ABC system (n-C16:0, periplasm) | ATP [cytosol] + H2O [cytosol] + Phosphatidylethanolamine (dihexadecanoyl, n-C16:0) [cytosol] → ADP [cytosol] + H+ [cytosol] + Phosphate [cytosol] + Phosphatidylethanolamine (dihexadecanoyl, n-C16:0) [periplasm] | several | - | WP_027411743.1 or WP_027412644.1 or WP_027413123.1 | -
PE161abcpp: Phosphatidylethanolamine transport via ABC system (n-C16:1, periplasm) | ATP [cytosol] + H2O [cytosol] + Phosphatidylethanolamine (dihexadec-9enoyl, n-C16:1) [cytosol] → ADP [cytosol] + H+ [cytosol] + Phosphate [cytosol] + Phosphatidylethanolamine (dihexadec-9enoyl, n-C16:1) [periplasm] | several | - | WP_027411743.1 or WP_027412644.1 or WP_027413123.1 | -
PE180abcpp: Phosphatidylethanolamine transport via ABC system (n-C18:0, periplasm) | ATP [cytosol] + H2O [cytosol] + Phosphatidylethanolamine (dioctadecanoyl, n-C18:0) [cytosol] → ADP [cytosol] + H+ [cytosol] + Phosphate [cytosol] + Phosphatidylethanolamine (dioctadecanoyl, n-C18:0) [periplasm] | several | - | WP_027411743.1 or WP_027412644.1 or WP_027413123.1 | -
PE181abcpp: Phosphatidylethanolamine transport via ABC system (n-C18:1, periplasm) | ATP [cytosol] + H2O [cytosol] + Phosphatidylethanolamine (dioctadec-11-enoyl, n-C18:1) [cytosol] → ADP [cytosol] + H+ [cytosol] + Phosphate [cytosol] + Phosphatidylethanolamine (dioctadec-11-enoyl, n-C18:1) [periplasm] | several | - | WP_027411743.1 or WP_027412644.1 or WP_027413123.1 | -
PG120abcpp: Phosphatidylglycerol transport via ABC system (n-C12:0, periplasm) | ATP [cytosol] + H2O [cytosol] + Phosphatidylglycerol (didodecanoyl, n-C12:0) [cytosol] → ADP [cytosol] + H+ [cytosol] + Phosphate [cytosol] + Phosphatidylglycerol (didodecanoyl, n-C12:0) [periplasm] | several | - | WP_027411743.1 or WP_027412644.1 or WP_027413123.1 | -
PG140abcpp: Phosphatidylglycerol transport via ABC system (n-C14:0, periplasm) | ATP [cytosol] + H2O [cytosol] + Phosphatidylglycerol (ditetradecanoyl, n-C14:0) [cytosol] → ADP [cytosol] + H+ [cytosol] + Phosphate [cytosol] + Phosphatidylglycerol (ditetradecanoyl, n-C14:0) [periplasm] | several | - | WP_027411743.1 or WP_027412644.1 or WP_027413123.1 | -
PG160abcpp: Phosphatidylglycerol transport via ABC system (n-C16:0, periplasm) | ATP [cytosol] + H2O [cytosol] + Phosphatidylglycerol (dihexadecanoyl, n-C16:0) [cytosol] → ADP [cytosol] + H+ [cytosol] + Phosphate [cytosol] + Phosphatidylglycerol (dihexadecanoyl, n-C16:0) [periplasm] | several | - | WP_027411743.1 or WP_027412644.1 or WP_027413123.1 | -
PG180abcpp: Phosphatidylglycerol transport via ABC system (n-C18:0, periplasm) | ATP [cytosol] + H2O [cytosol] + Phosphatidylglycerol (dioctadecanoyl, n-C18:0) [cytosol] → ADP [cytosol] + H+ [cytosol] + Phosphate [cytosol] + Phosphatidylglycerol (dioctadecanoyl, n-C18:0) [periplasm] | several | - | WP_027411743.1 or WP_027412644.1 or WP_027413123.1 | -
PGP161abcpp: Phosphatidylglycerophosphate transport via ABC system (n-C16:1, periplasm) | ATP [cytosol] + H2O [cytosol] + Phosphatidylglycerophosphate (dihexadec-9-enoyl, n-C16:1) [cytosol] → ADP [cytosol] + H+ [cytosol] + Phosphate [cytosol] + Phosphatidylglycerophosphate (dihexadec-9-enoyl, n-C16:1) [periplasm] | several | - | WP_027411743.1 or WP_027412644.1 or WP_027413123.1 | -
PPA_1pp: Inorganic diphosphatase (one proton translocation) (periplasm) | H2O [cytosol] + Diphosphate [cytosol] → 2 Phosphate [cytosol] + H+ [periplasm] | several | 3.6.1.1 | WP_027410912.1 | -
PPAt2pp: H+/Propionate symporter (periplasm) | H+ [periplasm] + Propionate (n-C3:0) [periplasm] → H+ [cytosol] + Propionate (n-C3:0) [cytosol] | several | - | WP_027414455.1 | -
PPAt4pp: Na+/Propionate symporter (periplasm) | Sodium [periplasm] + Propionate (n-C3:0) [periplasm] → Sodium [cytosol] + Propionate (n-C3:0) [cytosol] | several | - | WP_027414455.1 or WP_035089345.1 | -
PROGLYabcpp: L-Prolinylglycine (Pro-Gly) transport via ABC system (periplasm) | ATP [cytosol] + H2O [cytosol] + L-Prolinylglycine [periplasm] → ADP [cytosol] + H+ [cytosol] + Phosphate [cytosol] + L-Prolinylglycine [cytosol] | several | - | - | -
PROt2rpp: L-proline reversible transport via proton symport (periplasm) | H+ [periplasm] + L-Proline [periplasm] ⇌ H+ [cytosol] + L-Proline [cytosol] | several | - | - | -
PROt4pp: Na+/Proline-L symporter (periplasm) | Sodium [periplasm] + L-Proline [periplasm] → Sodium [cytosol] + L-Proline [cytosol] | several | - | WP_035089345.1 | -
PTRCabcpp: Putrescine transport via ABC system (periplasm) | ATP [cytosol] + H2O [cytosol] + Putrescine [periplasm] → ADP [cytosol] + H+ [cytosol] + Phosphate [cytosol] + Putrescine [cytosol] | several | 3.6.3.31 | WP_027411645.1 | -
PYRt2rpp: Pyruvate reversible transport via proton symport (periplasm) | H+ [periplasm] + Pyruvate [periplasm] ⇌ H+ [cytosol] + Pyruvate [cytosol] | several | - | WP_027414455.1 | -
PYRt4pp: Pyruvate transport via sodium symport | Sodium [periplasm] + Pyruvate [periplasm] → Sodium [cytosol] + Pyruvate [cytosol] | several | - | WP_027414455.1 | -
SALCHS4abcpp: Salmochelin S4 transport via ABC system periplasm | ATP [cytosol] + H2O [cytosol] + Salmochelin-S4 [cytosol] → ADP [cytosol] + H+ [cytosol] + Phosphate [cytosol] + Salmochelin-S4 [periplasm] | several | - | WP_027413134.1 | -
TAURabcpp: Taurine transport via ABC system (periplasm) | ATP [cytosol] + H2O [cytosol] + Taurine [periplasm] → ADP [cytosol] + H+ [cytosol] + Phosphate [cytosol] + Taurine [cytosol] | several | 3.6.3.36 | - | -
VALt2rpp: L-valine reversible transport via proton symport (periplasm) | H+ [periplasm] + L-Valine [periplasm] ⇌ H+ [cytosol] + L-Valine [cytosol] | several | - | - | -
ASO4rt2rpp: Arsenate reversible transport via symport (periplasm) | H+ [periplasm] + Arsenate [periplasm] ⇌ Arsenate [cytosol] + H+ [cytosol] | several | - | - | -
ASO4t4pp: Arsenate transporter via sodium antiport (periplasm) | Arsenate [cytosol] + Sodium [periplasm] → Sodium [cytosol] + Arsenate [periplasm] | several | - | WP_027412647.1 | -
DARBt2rpp: D-arabinose transport via proton symport (periplasm) | H+ [periplasm] + D Arabinose [periplasm] → H+ [cytosol] + D Arabinose [cytosol] | several | - | - | -
DARBt3ipp: D-arabinose transport via proton antiport (periplasm) | H+ [periplasm] + D Arabinose [cytosol] → H+ [cytosol] + D Arabinose [periplasm] | several | - | WP_027412202.1 | -
INDOLEt2pp: Indole transport via proton symport, irreversible (periplasm) | H+ [cytosol] + Indole [cytosol] → H+ [periplasm] + Indole [periplasm] | several | - | WP_027410878.1 or (WP_027410877.1 and WP_027410878.1) or (WP_027410877.1 and WP_027410878.1 and WP_027413090.1) | -
INDOLEt2rpp: Indole transport via proton symport, reversible (periplasm) | H+ [periplasm] + Indole [periplasm] ⇌ H+ [cytosol] + Indole [cytosol] | several | - | - | -

Genes: WP_027414455.1, WP_027412647.1, WP_027411111.1, WP_051316652.1, WP_027412202.1, WP_027412799.1, WP_027412308.1, WP_027413134.1, WP_027413293.1, WP_027410885.1, WP_027410878.1, WP_027410877.1, WP_027413090.1, WP_027411743.1, WP_027413123.1, WP_027413788.1, WP_027414143.1, WP_027412644.1, WP_027410912.1, WP_035089345.1, WP_027411645.1